Isopentenyl diphosphate biosynthesis via mevalonate pathway in Vagococcus humatus

Class: Isoprenoid biosynthesis. Proteins placed by automatic annotation (unreviewed entries).

Other members. Genes: C7P63_03160 (A0A3S0A6K3), mvk (C7P63_03150, A0A429Z8P0)
